Protein lipoylation via endogenous pathway in Marinobacter salsuginis

Class: Protein modification. Proteins placed by automatic annotation (unreviewed entries).

Sub-pathway: protein N(6)-(lipoyl)lysine from octanoyl-[acyl-carrier-protein]
Step 1 of 2: lipoyl(octanoyl) transferase (EC 2.3.1.181). Genes: lipB (MS5N3_27630, A0A5M3PQW2)
  octanoyl-[ACP] + L-lysyl-[protein] = N(6)-octanoyl-L-lysyl-[protein] + holo-[ACP] + H(+) [RHEA:17665]
Step 2 of 2: lipoyl synthase (EC 2.8.1.8). Genes: lipA_2 (MS5N3_27340, A0A5M3PQT3)
  [[Fe-S] cluster scaffold protein carrying a second [4Fe-4S](2+) cluster] + N(6)-octanoyl-L-lysyl-[protein] + 2 oxidized [2Fe-2S]-[ferredoxin] + 2 S-adenosyl-L-methionine + 4 H(+) = [[Fe-S] cluster scaffold protein] + N(6)-[(R)-dihydrolipoyl]-L-lysyl-[protein] + 4 Fe(3+) + 2 hydrogen sulfide + 2 5'-deoxyadenosine + 2 L-methionine + 2 reduced [2Fe-2S]-[ferredoxin] [RHEA:16585]
